MapMan bin: RNA processing > messenger ribonucleoparticle (mRNP) export > TREX-2 mRNP trafficking complex > component DSS1/Sem1
Species: Triticum dicoccoides
Database: MapMan bin assignment (PLAZA 5.0)
Identifier: 16.10.2.4
Parent bin: RNA processing > messenger ribonucleoparticle (mRNP) export > TREX-2 mRNP trafficking complex

Genes assigned to this bin (2):
- LOC119267973 (protein DELETION OF SUV3 SUPPRESSOR 1(I)-like)
- LOC119275838 (protein DELETION OF SUV3 SUPPRESSOR 1(I)-like)
